Organism: Halovenus aranensis. Proteins placed by automatic annotation (unreviewed entries).

Member: 7-carboxy-7-deazaguanine synthase (EC 4.3.99.3). Genes: queE (SAMN05216226_1302, A0A1G8ZP97)
  6-carboxy-5,6,7,8-tetrahydropterin + H(+) = 7-carboxy-7-carbaguanine + NH4(+) [RHEA:27974]
Member: 7-cyano-7-deazaguanine synthase (EC 6.3.4.20). Genes: queC (SAMN05216226_103195, A0A1G8TQQ2), queC (SAMN05216226_1402, A0A1G8ZZS7)
  7-carboxy-7-carbaguanine + NH4(+) + 2 ATP = 7-cyano-7-carbaguanine + 2 AMP + 2 diphosphate + 2 H(+) [RHEA:27982]

Pathway: 7-cyano-7-deazaguanine biosynthesis (purine metabolism) in Halovenus aranensis.
